A KEGG organism pathway
Organism: Pan troglodytes (chimpanzee) (Eukaryotes > Animals > Mammals > Primates)
Derived from the reference map by orthology, which does not show that the pathway is active here.

Reactions:
- OPC8-CoA => trans-2-Enoyl-OPC8-CoA. OPC8-CoA + FAD <=> trans-2-Enoyl-OPC8-CoA + FADH2 (R07888, EC 1.3.3.6). Catalysed by acyl-CoA oxidase: ACOX1 (454895), ACOX3 (461115).
- 3-Oxo-OPC8-CoA => OPC6-CoA. OPC6-CoA + Acetyl-CoA <=> CoA + 3-Oxo-OPC8-CoA (R07891, EC 2.3.1.16). Catalysed by acetyl-CoA acyltransferase 1: ACAA1 (460268).
- OPC6-CoA => trans-2-Enoyl-OPC6-CoA. OPC6-CoA + FAD <=> trans-2-Enoyl-OPC6-CoA + FADH2 (R07892, EC 1.3.3.6). Catalysed by acyl-CoA oxidase: ACOX1, ACOX3.
- 3-Oxo-OPC6-CoA => OPC4-CoA. OPC4-CoA + Acetyl-CoA <=> CoA + 3-Oxo-OPC6-CoA (R07895, EC 2.3.1.16). Catalysed by acetyl-CoA acyltransferase 1: ACAA1.
- OPC4-CoA => trans-2-Enoyl-OPC4-CoA. OPC4-CoA + FAD <=> trans-2-Enoyl-OPC4-CoA + FADH2 (R07896, EC 1.3.3.6). Catalysed by acyl-CoA oxidase: ACOX1, ACOX3.
- 3-Oxo-OPC4-CoA => (+)-7-Isojasmonic acid CoA. (+)-7-Isojasmonic acid CoA + Acetyl-CoA <=> CoA + 3-Oxo-OPC4-CoA (R07899, EC 2.3.1.16). Catalysed by acetyl-CoA acyltransferase 1: ACAA1.
- (9Z,12Z,15Z)-Octadecatrienoic acid => Stearidonic acid. (9Z,12Z,15Z)-Octadecatrienoic acid + Reduced acceptor + Oxygen <=> Stearidonic acid + Acceptor + 2 H2O (R07861, EC 1.14.19.-). Catalysed by acyl-CoA 6-desaturase (Delta-6 desaturase): FADS2 (451244).
- Phosphatidylcholine => (9Z,12Z,15Z)-Octadecatrienoic acid. Phosphatidylcholine + H2O <=> 1-Acyl-sn-glycero-3-phosphocholine + (9Z,12Z,15Z)-Octadecatrienoic acid (R07859, EC 3.1.1.4). Catalysed by secretory phospholipase A2: PLA2G2E (748864), PLA2G2F (748868), PLA2G2D (469200), PLA2G12B (466292), PLA2G10 (740803), PLA2G2A (456587), PLA2G5 (456588), PLA2G3 (470183), PLA2G1B (742280), PLA2G12A (736845), PLA2G2C (469137), 739070, 112205828, 112205829; phospholipase B1, membrane-associated: PLB1 (459117); cytosolic phospholipase A2: PLA2G4E (467664), PLA2G4A (469617), PLA2G4B (747584), PLA2G4C (468935), PLA2G4D (100610135), PLA2G4F (453356); calcium-independent phospholipase A2: PLA2G6 (470208); HRAS-like suppressor 3: PLAAT3 (451279), PLAAT2 (451278), 112204758.
- Phosphatidylcholine => (9Z,12Z,15Z)-Octadecatrienoic acid. Phosphatidylcholine + H2O <=> 2-Acyl-sn-glycero-3-phosphocholine + (9Z,12Z,15Z)-Octadecatrienoic acid (R07860, EC 3.1.1.32). Catalysed by HRAS-like suppressor 3: PLAAT3, PLAAT2, 112204758.

This pathway is alpha-Linolenic acid metabolism - Pan troglodytes (chimpanzee).
KEGG pathway ptr00592
Class: Metabolism > Lipid metabolism
